L-rhamnose degradation in Brenneria corticis

Class: Carbohydrate degradation. Proteins placed by automatic annotation (unreviewed entries).

Sub-pathway: glycerone phosphate from L-rhamnose
Step 1 of 3: L-rhamnose isomerase (EC 5.3.1.14). Genes: rhaA (DDT56_18705, A0A2U1TR29)
  L-rhamnopyranose = L-rhamnulose [RHEA:23160]
Step 2 of 3: rhamnulokinase (EC 2.7.1.5). Genes: rhaB (DDT56_18700, A0A2U1TR22)
  L-rhamnulose + ATP = L-rhamnulose 1-phosphate + ADP + H(+) [RHEA:20117]
Step 3 of 3: rhamnulose-1-phosphate aldolase (EC 4.1.2.19). Genes: rhaD (DDT56_18710, A0A2U1TR65)
  L-rhamnulose 1-phosphate = (S)-lactaldehyde + dihydroxyacetone phosphate [RHEA:19689]
